# Cysteine and methionine metabolism - Chelonia mydas (green sea turtle)
KEGG pathway cmy00270
Organism: Chelonia mydas (green sea turtle) (Eukaryotes > Animals > Reptiles > Testudines)
The steps and any description are KEGG's general ones. This genome's genes are matched to them by orthology.
Class: Metabolism > Amino acid metabolism

Cysteine and methionine are sulfur-containing amino acids. Cysteine is synthesized from serine through different pathways in different organism groups. In bacteria and plants, cysteine is converted from serine (via acetylserine) by transfer of hydrogen sulfide. In animals, methionine-derived homocysteine is used as sulfur source and its condensation product with serine (cystathionine) is converted to cysteine. Cysteine is metabolized to pyruvate in multiple routes. Methionine is an essential amino acid, which animals cannot synthesize. In bacteria and plants, methionine is synthesized from aspartate. S-Adenosylmethionine (SAM), synthesized from methionine and ATP, is a methyl group donor in many important transfer reactions including DNA methylation for regulation of gene expression. SAM may also be used to regenerate methionine in the methionine salvage pathway.

## Methionine salvage pathway (module M00034, complete in this genome)
1. L-Methionine => S-Adenosyl-L-methionine. Orthophosphate + Diphosphate + S-Adenosyl-L-methionine <=> ATP + L-Methionine + H2O (R00177, EC 2.5.1.6). Catalysed by S-adenosylmethionine synthetase: MAT2A (102947788), MAT1A (102939388), MAT2B (102933463).
2. S-Adenosyl-L-methionine => S-Adenosylmethioninamine. S-Adenosyl-L-methionine + H+ <=> S-Adenosylmethioninamine + CO2 (R00178, EC 4.1.1.50). Catalysed by S-adenosylmethionine decarboxylase: AMD1 (102934544).
3. S-Adenosylmethioninamine => 5'-Methylthioadenosine. S-Adenosylmethioninamine + Putrescine <=> 5'-Methylthioadenosine + Spermidine (R01920, EC 2.5.1.16). Catalysed by spermidine synthase: SRM (102948099).
4. 5'-Methylthioadenosine => 5-Methylthio-D-ribose. Reaction R01401. No gene is listed for this step.
5. 5-Methylthio-D-ribose => S-Methyl-5-thio-D-ribose 1-phosphate. Reaction R04143. No gene is listed for this step.
- Alternative to steps 4-5: 5'-Methylthioadenosine => S-Methyl-5-thio-D-ribose 1-phosphate. 5'-Methylthioadenosine + Orthophosphate <=> Adenine + S-Methyl-5-thio-D-ribose 1-phosphate (R01402, EC 2.4.2.28). Catalysed by 5'-methylthioadenosine phosphorylase: MTAP (102937518); purine-nucleoside/S-methyl-5'-thioadenosine phosphorylase / adenosine deaminase: LACC1 (102929324).
6. S-Methyl-5-thio-D-ribose 1-phosphate <=> S-Methyl-5-thio-D-ribulose 1-phosphate (R04420, EC 5.3.1.23). Catalysed by methylthioribose-1-phosphate isomerase: MRI1 (102940686).
7. S-Methyl-5-thio-D-ribulose 1-phosphate => 2,3-Diketo-5-methylthiopentyl-1-phosphate. S-Methyl-5-thio-D-ribulose 1-phosphate <=> 2,3-Diketo-5-methylthiopentyl-1-phosphate + H2O (R07392, EC 4.2.1.109). Catalysed by methylthioribulose-1-phosphate dehydratase: APIP (102938868).
8. 2,3-Diketo-5-methylthiopentyl-1-phosphate => 2-Hydroxy-3-keto-5-methylthiopentenyl-1-phosphate. Reaction R07393. No gene is listed for this step.
9. 2-Hydroxy-3-keto-5-methylthiopentenyl-1-phosphate => 1,2-Dihydroxy-5-(methylthio)pent-1-en-3-one. Reaction R07394. No gene is listed for this step.
- Alternative to steps 8-9: 2,3-Diketo-5-methylthiopentyl-1-phosphate => 1,2-Dihydroxy-5-(methylthio)pent-1-en-3-one. 2,3-Diketo-5-methylthiopentyl-1-phosphate + H2O <=> 1,2-Dihydroxy-5-(methylthio)pent-1-en-3-one + Orthophosphate (R07395, EC 3.1.3.77). Catalysed by enolase-phosphatase E1: ENOPH1 (102941800).
10. 1,2-Dihydroxy-5-(methylthio)pent-1-en-3-one => 4-Methylthio-2-oxobutanoic acid. 1,2-Dihydroxy-5-(methylthio)pent-1-en-3-one + Oxygen <=> 4-Methylthio-2-oxobutanoic acid + Formate (R07364, EC 1.13.11.54). Catalysed by 1,2-dihydroxy-3-keto-5-methylthiopentene dioxygenase: ADI1 (102939421).
11. 4-Methylthio-2-oxobutanoic acid => L-Methionine. 4-Methylthio-2-oxobutanoic acid + L-Glutamate <=> L-Methionine + 2-Oxoglutarate (R07396, EC 2.6.1.5). Catalysed by tyrosine aminotransferase: TAT (102947455).

## Methionine degradation (module M00035, complete in this genome)
1. L-Methionine => S-Adenosyl-L-methionine. Reaction R00177 (MAT2A, MAT1A, MAT2B), as in step 1 of module M00034.
2. S-Adenosyl-L-methionine => S-Adenosyl-L-homocysteine. S-Adenosyl-L-methionine + DNA cytosine <=> S-Adenosyl-L-homocysteine + 5-Methylcytosine in DNA (R04858, EC 2.1.1.37). Catalysed by DNA (cytosine-5)-methyltransferase 1: DNMT1 (102946505); DNA (cytosine-5)-methyltransferase 3: DNMT3A (102939867); DNA (cytosine-5)-methyltransferase 3B: DNMT3B (102931466).
3. S-Adenosyl-L-homocysteine => L-Homocysteine. S-Adenosyl-L-homocysteine + H2O <=> Adenosine + L-Homocysteine (R00192, EC 3.13.2.1). Catalysed by adenosylhomocysteinase: AHCYL2 (102930740), AHCY (102932641), AHCYL1 (102938042).
4. L-Serine + L-Homocysteine => L-Cystathionine. L-Serine + L-Homocysteine <=> L-Cystathionine + H2O (R01290, EC 4.2.1.22). Catalysed by cystathionine beta-synthase: 102931998, 102932224.

## Further reactions
- L-Cystathionine => L-Homocysteine. L-Cystathionine + H2O <=> L-Homocysteine + Ammonia + Pyruvate (R01286, EC 4.4.1.13). Catalysed by kynurenine---oxoglutarate transaminase / cysteine-S-conjugate beta-lyase / glutamine---phenylpyruvate transaminase: KYAT3 (102947846), KYAT1 (102931085).
- L-Homocysteine => L-Methionine. 5-Methyltetrahydrofolate + L-Homocysteine <=> Tetrahydrofolate + L-Methionine (R00946, EC 2.1.1.13). Catalysed by 5-methyltetrahydrofolate--homocysteine methyltransferase: MTR (102931264).
- L-Cystathionine <=> L-Cysteine. L-Cystathionine + H2O <=> L-Cysteine + Ammonia + 2-Oxobutanoate (R01001, EC 4.4.1.1). Catalysed by cystathionine gamma-lyase: CTH (102930648).
- 4-Methylthio-2-oxobutanoic acid => L-Methionine. L-Methionine + H2O + Oxygen <=> 4-Methylthio-2-oxobutanoic acid + Ammonia + Hydrogen peroxide (R00648, EC 1.4.3.2). Catalysed by L-amino-acid oxidase: 102947871, 102945460, 102945689, 102945918, 102942718, 102945232.
- S-Adenosyl-L-methionine => S-Adenosyl-L-homocysteine. S-Adenosyl-L-methionine + Glycine <=> S-Adenosyl-L-homocysteine + Sarcosine (R00367, EC 2.1.1.20). Catalysed by glycine N-methyltransferase: GNMT (102938095).
- S-Adenosylmethioninamine => 5'-Methylthioadenosine. S-Adenosylmethioninamine + Spermidine <=> 5'-Methylthioadenosine + Spermine (R02869, EC 2.5.1.22). Catalysed by spermine synthase: SMS (102933684).
- 1,2-Dihydroxy-5-(methylthio)pent-1-en-3-one => 3-(Methylthio)propanoate. 1,2-Dihydroxy-5-(methylthio)pent-1-en-3-one + Oxygen <=> 3-(Methylthio)propanoate + Formate + CO (R07363, EC 1.13.11.53). Catalysed by 1,2-dihydroxy-3-keto-5-methylthiopentene dioxygenase: ADI1.
- L-Homocysteine => L-Methionine. Betaine + L-Homocysteine <=> N,N-Dimethylglycine + L-Methionine (R02821, EC 2.1.1.5). Catalysed by betaine-homocysteine S-methyltransferase: 102947612.
- 2-Oxobutanoate <=> (S)-2-Aminobutanoate. (S)-2-Aminobutanoate + 2-Oxoglutarate <=> 2-Oxobutanoate + L-Glutamate (R10991, EC 2.6.1.42). Catalysed by branched-chain amino acid aminotransferase: BCAT1 (102938368), BCAT2 (119564949).
- (S)-2-Aminobutanoate => gamma-L-Glutamyl-L-2-aminobutyrate. ATP + L-Glutamate + (S)-2-Aminobutanoate <=> ADP + Orthophosphate + gamma-L-Glutamyl-L-2-aminobutyrate (R10993, EC 6.3.2.2). Catalysed by glutamate---cysteine ligase catalytic subunit: GCLC (102934093); glutamate---cysteine ligase regulatory subunit: GCLM (102931704).
- gamma-L-Glutamyl-L-2-aminobutyrate => Ophthalmate. ATP + gamma-L-Glutamyl-L-2-aminobutyrate + Glycine <=> ADP + Orthophosphate + Ophthalmate (R10994, EC 6.3.2.3). Catalysed by glutathione synthase: GSS (102944041).
- 2-Oxobutanoate <=> (S)-2-Aminobutanoate. L-Alanine + 2-Oxobutanoate <=> Pyruvate + (S)-2-Aminobutanoate (R10992, EC 2.6.1.44). Catalysed by alanine-glyoxylate transaminase / (R)-3-amino-2-methylpropionate-pyruvate transaminase: AGXT2 (102930944).
- L-Cysteine <=> Pyruvate. L-Cysteine + H2O <=> Hydrogen sulfide + Pyruvate + Ammonia (R00782, EC 4.4.1.1, 4.4.1.13). Catalysed by kynurenine---oxoglutarate transaminase / cysteine-S-conjugate beta-lyase / glutamine---phenylpyruvate transaminase: KYAT3, KYAT1; cystathionine gamma-lyase: CTH.
- L-Cysteine => 3-Sulfino-L-alanine. L-Cysteine + Oxygen <=> 3-Sulfino-L-alanine (R00893, EC 1.13.11.20). Catalysed by cysteine dioxygenase: CDO1 (102940727).
- 3-Sulfino-L-alanine => 3-Sulfinylpyruvate. 3-Sulfino-L-alanine + 2-Oxoglutarate <=> 3-Sulfinylpyruvate + L-Glutamate (R02619, EC 2.6.1.1). Catalysed by aspartate aminotransferase, cytoplasmic: GOT1L1 (102930536), GOT1 (102946627); aspartate aminotransferase, mitochondrial: GOT2 (102940546).
- Mercaptopyruvate => 3-Mercaptolactate. 3-Mercaptolactate + NAD+ <=> Mercaptopyruvate + NADH + H+ (R03104, EC 1.1.1.27). Catalysed by L-lactate dehydrogenase: LDHB (102940127), LDHA (102935646).
- Mercaptopyruvate => Pyruvate. Mercaptopyruvate + Thioredoxin <=> Hydrogen sulfide + Pyruvate + Thioredoxin disulfide (R03105, EC 2.8.1.2). Catalysed by thiosulfate/3-mercaptopyruvate sulfurtransferase: MPST (102936957), TST (102937188).
- L-Cysteine <=> Mercaptopyruvate. L-Cysteine + 2-Oxoglutarate <=> Mercaptopyruvate + Glutamate (R00896, EC 2.6.1.1). Catalysed by aspartate aminotransferase, cytoplasmic: GOT1L1, GOT1; aspartate aminotransferase, mitochondrial: GOT2.
- L-Cysteate <=> 3-Sulfopyruvate. L-Cysteate + 2-Oxoglutarate <=> 3-Sulfopyruvate + L-Glutamate (R02433, EC 2.6.1.1). Catalysed by aspartate aminotransferase, cytoplasmic: GOT1L1, GOT1; aspartate aminotransferase, mitochondrial: GOT2.
- L-Cystine => Thiocysteine. L-Cystine + H2O <=> Pyruvate + Ammonia + Thiocysteine (R02408, EC 4.4.1.1, 4.4.1.13). Catalysed by kynurenine---oxoglutarate transaminase / cysteine-S-conjugate beta-lyase / glutamine---phenylpyruvate transaminase: KYAT3, KYAT1; cystathionine gamma-lyase: CTH.
- L-Serine => Dehydroalanine. L-Serine <=> Dehydroalanine + H2O (R00590, EC 4.3.1.17). Catalysed by L-serine/L-threonine ammonia-lyase: 102939692, 102939904.
- O-Phospho-L-serine <=> 3-Phosphonooxypyruvate. O-Phospho-L-serine + 2-Oxoglutarate <=> 3-Phosphonooxypyruvate + L-Glutamate (R04173, EC 2.6.1.52). Catalysed by phosphoserine aminotransferase: PSAT1 (102941057).
- 3-Phosphonooxypyruvate <=> 3-Phospho-D-glycerate. 3-Phospho-D-glycerate + NAD+ <=> 3-Phosphonooxypyruvate + NADH + H+ (R01513, EC 1.1.1.95). Catalysed by D-3-phosphoglycerate dehydrogenase / 2-oxoglutarate reductase: PHGDH (102932144).
- (2R)-3-Sulfolactate <=> 3-Sulfopyruvate. (2R)-3-Sulfolactate + NAD+ <=> 3-Sulfopyruvate + NADH + H+ (R07136, EC 1.1.1.37). Catalysed by malate dehydrogenase: MDH1 (102938108); malate dehydrogenase: MDH2 (102930226).

## Compounds on the reference map, across all species
S-Adenosyl-L-methionine; S-Adenosyl-L-homocysteine; Pyruvate; L-Alanine; L-Aspartate; Glutathione; Sulfate; L-Serine; L-Methionine; Sulfite; L-Cysteine; 2-Oxobutanoate; L-Homocysteine; 5'-Methylthioadenosine; 3-Phospho-D-glycerate; L-Homoserine; Hydrogen sulfide; Methanethiol; L-Aspartate 4-semialdehyde; L-Cystine; L-Cysteate; 3-Sulfino-L-alanine; D-Cysteine; Mercaptopyruvate; O-Acetyl-L-serine; O-Phospho-L-serine; O-Acetyl-L-homoserine; O-Succinyl-L-homoserine; S-Adenosylmethioninamine; 4-Methylthio-2-oxobutanoic acid; 1-Aminocyclopropane-1-carboxylate; L-Homocystine; Thiocysteine; Dehydroalanine; L-Cystathionine; (S)-2-Aminobutanoate; L-Methionine S-oxide; 4-Phospho-L-aspartate; 5-Methylthio-D-ribose; N-Formylmethionine; 3-Phosphonooxypyruvate; S-Inosyl-L-homocysteine; S-Ribosyl-L-homocysteine; S-Methyl-5-thio-D-ribose 1-phosphate; S-Methyl-5-thio-D-ribulose 1-phosphate; Nicotianamine; Aminoacyl-L-methionine; S-Glutathionyl-L-cysteine; 3-Sulfinylpyruvate; 3-Sulfopyruvate; 3-Mercaptolactate; S-Sulfo-L-cysteine; Ethylene; 3-(Methylthio)propanoate; Sulfur dioxide; 1-Deoxy-D-xylulose 5-phosphate; HSO3-; (S)-3-Sulfolactate; (2R)-3-Sulfolactate; 1,2-Dihydroxy-5-(methylthio)pent-1-en-3-one; 2,3-Diketo-5-methylthiopentyl-1-phosphate; 2-Hydroxy-3-keto-5-methylthiopentenyl-1-phosphate; N-Acyl-L-homoserine lactone; 5'-S-Methyl-5'-thioinosine; gamma-L-Glutamyl-L-2-aminobutyrate; Ophthalmate; S-Methyl-1-thio-D-xylulose 5-phosphate

## Modules complete in this genome
- Methionine degradation (M00035)
- Methionine salvage pathway (M00034)
- Cysteine biosynthesis, homocysteine + serine => cysteine (M00338)

## Related pathways
- Glycolysis / Gluconeogenesis; Alanine, aspartate and glutamate metabolism; Glycine, serine and threonine metabolism; Valine, leucine and isoleucine biosynthesis; Taurine and hypotaurine metabolism; Glutathione metabolism; Pyruvate metabolism; Propanoate metabolism; Pantothenate and CoA biosynthesis; Terpenoid backbone biosynthesis; Sulfur metabolism
